Carbapenem biosynthesis - Faecalibacterium taiwanense
KEGG pathway ftk00332
Organism: Faecalibacterium taiwanense (Prokaryotes > Bacteria > Clostridia > Faecalibacterium)
Genes are placed on KEGG's reference pathway by orthology. The organism may not use every step.
Only part of this genome's gene assignments is listed here.
Class: Metabolism > Biosynthesis of other secondary metabolites

[Reactions]
- L-Glutamate => L-Glutamyl 5-phosphate. ATP + L-Glutamate <=> ADP + L-Glutamyl 5-phosphate (R00239, EC 2.7.2.11). Catalysed by glutamate 5-kinase: proB (PXT33_009710).
